Organism: Populus trichocarpa
Source: PoplarCyc Gramene table (computationally predicted pathway/genome database)

Steps:
1. L-methionine + H2O => methanethiol + 2-oxobutanoate + ammonium (EC 4.4.1.11)
   enzyme: methionine γ-lyase, encoded by GDPS-46699, GDPS-49219, GDPS-46224

Genes (3): GDPS-46699, GDPS-49219, GDPS-46224

Pathway name: methionine degradation II

Identifier: PWY-701
Pathway class: L-methionine Degradation
Linked pathways: 2-oxobutanoate -> 2-oxobutanoate degradation I
Evidence in the reference record: computational

Summary (from the reference record of this pathway):
Methionine can be catabolized by three
